# Protein homeostasis > ubiquitin-proteasome system > ubiquitin-fold protein deconjugation > RUB deconjugation > deneddylase activities > deneddylase (DEN1)

Organism: Digitaria exilis
Source: MapMan bin assignment (PLAZA 5.0)

Genes assigned to this bin (4):
Dexi3A01G0012170 Dexi8A01G0001660 Dexi3B01G0012240 Dexi6A01G0019020

Identifier: 19.2.3.3.2.3
Parent bin: Protein homeostasis > ubiquitin-proteasome system > ubiquitin-fold protein deconjugation > RUB deconjugation > deneddylase activities
